bisphenol A response pathway
Canis lupus familiaris, Rat Genome Database Pathway Ontology annotations

A pathway triggered by exposure to bisphenol A - a synthetic compound used in the production of plastics and certain resins. It mimics estrogen and has negative health effects with the early developmental stages being the more sensitive to its effects. It may be implicated in the etiology of several chronic diseases.

Identifier: PW:0001511
Parent terms: is a toxin and toxicant response pathway
Evidence codes: ISO sequence orthology

Genes annotated directly (3):
- ESR1 (estrogen receptor 1): ISO PMID:22927406
- ESR2 (estrogen receptor 2): ISO PMID:22927406
- GPER1 (G protein-coupled estrogen receptor 1): ISO PMID:22927406
